# Coenzyme metabolism > thiamine pyrophosphate biosynthesis > thiazole biosynthesis > hydoxyethylthiazole kinase

Organism: Acer truncatum
Source: MapMan bin assignment (PLAZA 5.0)

Genes assigned to this bin (1):
- Atru.chr4.1814

Identifier: 7.2.2.2
Parent bin: Coenzyme metabolism > thiamine pyrophosphate biosynthesis > thiazole biosynthesis
